Coenzyme A biosynthesis in Nostoc punctiforme PCC 73102

Class: Cofactor biosynthesis. Proteins placed by automatic annotation (unreviewed entries).

Sub-pathway: CoA from (R)-pantothenate
Step 1 of 5: pantothenate kinase (EC 2.7.1.33). Genes: coaX (Npun_R5836, B2JA59)
  (R)-pantothenate + ATP = (R)-4'-phosphopantothenate + ADP + H(+) [RHEA:16373]
Step 3 of 5: phosphopantothenoylcysteine decarboxylase (EC 4.1.1.36); phosphopantothenate--cysteine ligase (CTP) (EC 6.3.2.5). Genes: coaBC (Npun_F6058, B2IUV4)
  N-[(R)-4-phosphopantothenoyl]-L-cysteine + H(+) = (R)-4'-phosphopantetheine + CO2 [RHEA:16793]
  (R)-4'-phosphopantothenate + L-cysteine + CTP = N-[(R)-4-phosphopantothenoyl]-L-cysteine + CMP + diphosphate + H(+) [RHEA:19397]
Step 5 of 5: dephospho-CoA kinase (EC 2.7.1.24). Genes: coaE (Npun_R1865, B2J2U1)
  3'-dephospho-CoA + ATP = ADP + CoA + H(+) [RHEA:18245]
